Organism: Amazona collaria. Proteins placed by automatic annotation (unreviewed entries).

Member: phosphatidylinositol-4,5-bisphosphate 3-kinase (EC 2.7.1.153); non-specific serine/threonine protein kinase (EC 2.7.11.1); phosphatidylinositol 3-kinase (EC 2.7.1.137); phosphatidylinositol-4-phosphate 3-kinase (EC 2.7.1.154). Genes: ENSACOG00000001440.1 (A0A8B9F0S4)
  a 1,2-diacyl-sn-glycero-3-phospho-(1D-myo-inositol-4,5-bisphosphate) + ATP = a 1,2-diacyl-sn-glycero-3-phospho-(1D-myo-inositol-3,4,5-trisphosphate) + ADP + H(+) [RHEA:21292]
  L-seryl-[protein] + ATP = O-phospho-L-seryl-[protein] + ADP + H(+) [RHEA:17989]
  a 1,2-diacyl-sn-glycero-3-phospho-(1D-myo-inositol) + ATP = a 1,2-diacyl-sn-glycero-3-phospho-(1D-myo-inositol-3-phosphate) + ADP + H(+) [RHEA:12709]
  a 1,2-diacyl-sn-glycero-3-phospho-(1D-myo-inositol 4-phosphate) + ATP = a 1,2-diacyl-sn-glycero-3-phospho-(1D-myo-inositol-3,4-bisphosphate) + ADP + H(+) [RHEA:18373]
Member: phosphatidylinositol-4,5-bisphosphate 3-kinase (EC 2.7.1.153); non-specific serine/threonine protein kinase (EC 2.7.11.1). Genes: ENSACOG00000001572.1 (A0A8B9F184)
  a 1,2-diacyl-sn-glycero-3-phospho-(1D-myo-inositol-4,5-bisphosphate) + ATP = a 1,2-diacyl-sn-glycero-3-phospho-(1D-myo-inositol-3,4,5-trisphosphate) + ADP + H(+) [RHEA:21292]
  L-seryl-[protein] + ATP = O-phospho-L-seryl-[protein] + ADP + H(+) [RHEA:17989]
  1-octadecanoyl-2-(5Z,8Z,11Z,14Z)-eicosatetraenoyl-sn-glycero-3-phospho-1D-myo-inositol 4,5-bisphosphate + ATP = 1-octadecanoyl-2-(5Z,8Z,11Z,14Z-eicosatetraenoyl)-sn-glycero-3-phospho-(1D-myo-inositol 3,4,5-triphosphate) + ADP + H(+) [RHEA:43396]
Member: phosphatidylinositol-4,5-bisphosphate 3-kinase (EC 2.7.1.153); non-specific serine/threonine protein kinase (EC 2.7.11.1); phosphatidylinositol 3-kinase (EC 2.7.1.137). Genes: ENSACOG00000000265.1 (A0A8B9F1A2)
  a 1,2-diacyl-sn-glycero-3-phospho-(1D-myo-inositol-4,5-bisphosphate) + ATP = a 1,2-diacyl-sn-glycero-3-phospho-(1D-myo-inositol-3,4,5-trisphosphate) + ADP + H(+) [RHEA:21292]
  L-seryl-[protein] + ATP = O-phospho-L-seryl-[protein] + ADP + H(+) [RHEA:17989]
  1-octadecanoyl-2-(5Z,8Z,11Z,14Z)-eicosatetraenoyl-sn-glycero-3-phospho-1D-myo-inositol 4,5-bisphosphate + ATP = 1-octadecanoyl-2-(5Z,8Z,11Z,14Z-eicosatetraenoyl)-sn-glycero-3-phospho-(1D-myo-inositol 3,4,5-triphosphate) + ADP + H(+) [RHEA:43396]
  a 1,2-diacyl-sn-glycero-3-phospho-(1D-myo-inositol) + ATP = a 1,2-diacyl-sn-glycero-3-phospho-(1D-myo-inositol-3-phosphate) + ADP + H(+) [RHEA:12709]
  1,2-dioctanoyl-sn-glycero-3-phospho-(1D-myo-inositol-4,5-bisphosphate) + ATP = 1,2-dioctanoyl-sn-glycero-3-phospho-(1D-myo-inositol-3,4,5-trisphosphate) + ADP + H(+) [RHEA:55632]
Member: phosphatidylinositol-4,5-bisphosphate 3-kinase (EC 2.7.1.153); phosphatidylinositol 3-kinase (EC 2.7.1.137). Genes: ENSACOG00000007855.1 (A0A8B9IWI8)
  a 1,2-diacyl-sn-glycero-3-phospho-(1D-myo-inositol-4,5-bisphosphate) + ATP = a 1,2-diacyl-sn-glycero-3-phospho-(1D-myo-inositol-3,4,5-trisphosphate) + ADP + H(+) [RHEA:21292]
  1-octadecanoyl-2-(5Z,8Z,11Z,14Z)-eicosatetraenoyl-sn-glycero-3-phospho-1D-myo-inositol 4,5-bisphosphate + ATP = 1-octadecanoyl-2-(5Z,8Z,11Z,14Z-eicosatetraenoyl)-sn-glycero-3-phospho-(1D-myo-inositol 3,4,5-triphosphate) + ADP + H(+) [RHEA:43396]
  a 1,2-diacyl-sn-glycero-3-phospho-(1D-myo-inositol) + ATP = a 1,2-diacyl-sn-glycero-3-phospho-(1D-myo-inositol-3-phosphate) + ADP + H(+) [RHEA:12709]

Pathway: phosphatidylinositol phosphate biosynthesis (phospholipid metabolism) in Amazona collaria.
